N(7)-methylguanine-tRNA biosynthesis in Thermaerobacillus caldiproteolyticus

Class: tRNA modification. Proteins placed by automatic annotation (unreviewed entries).

Member: tRNA (guanine(46)-N(7))-methyltransferase (EC 2.1.1.33). Genes: trmB (HNR31_000606, A0A7V9Z4H3)
  guanosine(46) in tRNA + S-adenosyl-L-methionine = N(7)-methylguanosine(46) in tRNA + S-adenosyl-L-homocysteine [RHEA:42708]
